Valine, leucine and isoleucine biosynthesis - Verticillium alfalfae
KEGG pathway val00290
Organism: Verticillium alfalfae (Eukaryotes > Fungi > Ascomycetes > Sordariomycetes)
Derived from the reference map by orthology, which does not show that the pathway is active here.
Class: Metabolism > Amino acid metabolism

[Valine/isoleucine biosynthesis, pyruvate => valine / 2-oxobutanoate => isoleucine (module M00019, complete in this genome)]
(1) Pyruvate => (S)-2-Acetolactate. (S)-2-Acetolactate + CO2 <=> 2 Pyruvate (R00226, EC 2.2.1.6). Catalysed by acetolactate synthase I/II/III large subunit: VDBG_01377; acetolactate synthase I/III small subunit: VDBG_01594.
(2) (S)-2-Acetolactate <=> 3-Hydroxy-3-methyl-2-oxobutanoic acid (R05071, EC 1.1.1.86). Catalysed by ketol-acid reductoisomerase: VDBG_00302.
(3) 3-Hydroxy-3-methyl-2-oxobutanoic acid <=> (R)-2,3-Dihydroxy-3-methylbutanoate. (R)-2,3-Dihydroxy-3-methylbutanoate + NADP+ <=> 3-Hydroxy-3-methyl-2-oxobutanoic acid + NADPH + H+ (R04440, EC 1.1.1.86). Catalysed by ketol-acid reductoisomerase: VDBG_00302.
* Alternative to steps 2-3: (S)-2-Acetolactate => (R)-2,3-Dihydroxy-3-methylbutanoate. (R)-2,3-Dihydroxy-3-methylbutanoate + NADP+ <=> (S)-2-Acetolactate + NADPH + H+ (R04439, EC 1.1.1.86). Catalysed by ketol-acid reductoisomerase: VDBG_00302.
(4) (R)-2,3-Dihydroxy-3-methylbutanoate => 3-Methyl-2-oxobutanoic acid. (R)-2,3-Dihydroxy-3-methylbutanoate <=> 3-Methyl-2-oxobutanoic acid + H2O (R04441, EC 4.2.1.9). Catalysed by dihydroxy-acid dehydratase: VDBG_07806.
(5) 3-Methyl-2-oxobutanoic acid => L-Valine. L-Valine + 2-Oxoglutarate <=> 3-Methyl-2-oxobutanoic acid + L-Glutamate (R01214, EC 2.6.1.42). Catalysed by branched-chain amino acid aminotransferase: VDBG_01705, VDBG_02381, VDBG_02728, VDBG_07275, VDBG_08140.
(6) New starting compound: 2-Oxobutanoate => (S)-2-Aceto-2-hydroxybutanoate. Pyruvate + 2-Oxobutanoate <=> (S)-2-Aceto-2-hydroxybutanoate + CO2 (R08648, EC 2.2.1.6). Catalysed by acetolactate synthase I/II/III large subunit: VDBG_01377; acetolactate synthase I/III small subunit: VDBG_01594.
(7) (S)-2-Aceto-2-hydroxybutanoate <=> (R)-3-Hydroxy-3-methyl-2-oxopentanoate (R05069, EC 1.1.1.86). Catalysed by ketol-acid reductoisomerase: VDBG_00302.
(8) (R)-3-Hydroxy-3-methyl-2-oxopentanoate <=> (R)-2,3-Dihydroxy-3-methylpentanoate. (R)-2,3-Dihydroxy-3-methylpentanoate + NADP+ <=> (R)-3-Hydroxy-3-methyl-2-oxopentanoate + NADPH + H+ (R05068, EC 1.1.1.86). Catalysed by ketol-acid reductoisomerase: VDBG_00302.
(9) (R)-2,3-Dihydroxy-3-methylpentanoate => (S)-3-Methyl-2-oxopentanoic acid. (R)-2,3-Dihydroxy-3-methylpentanoate <=> (S)-3-Methyl-2-oxopentanoic acid + H2O (R05070, EC 4.2.1.9). Catalysed by dihydroxy-acid dehydratase: VDBG_07806.
(10) (S)-3-Methyl-2-oxopentanoic acid => L-Isoleucine. L-Isoleucine + 2-Oxoglutarate <=> (S)-3-Methyl-2-oxopentanoic acid + L-Glutamate (R02199, EC 2.6.1.42). Catalysed by branched-chain amino acid aminotransferase: VDBG_01705, VDBG_02381, VDBG_02728, VDBG_07275, VDBG_08140.

[Leucine biosynthesis, 2-oxoisovalerate => 2-oxoisocaproate (module M00432, complete in this genome)]
(1) 3-Methyl-2-oxobutanoic acid + Acetyl-CoA => alpha-Isopropylmalate. alpha-Isopropylmalate + CoA <=> Acetyl-CoA + 3-Methyl-2-oxobutanoic acid + H2O (R01213, EC 2.3.3.13). Catalysed by 2-isopropylmalate synthase: VDBG_06142.
(2) alpha-Isopropylmalate <=> (2R,3S)-3-Isopropylmalate. alpha-Isopropylmalate <=> 2-Isopropylmaleate + H2O (R03968, EC 4.2.1.33). Catalysed by 3-isopropylmalate dehydratase: VDBG_00954. Then: (2R,3S)-3-Isopropylmalate <=> 2-Isopropylmaleate + H2O (R04001, EC 4.2.1.33). Catalysed by 3-isopropylmalate dehydratase: VDBG_00954.
(3) (2R,3S)-3-Isopropylmalate => 4-Methyl-2-oxopentanoate. (2R,3S)-3-Isopropylmalate + NAD+ <=> (2S)-2-Isopropyl-3-oxosuccinate + NADH + H+ (R04426, EC 1.1.1.85). Catalysed by 3-isopropylmalate dehydrogenase: VDBG_08810, VDBG_10025. Then: 4-Methyl-2-oxopentanoate + CO2 <=> (2S)-2-Isopropyl-3-oxosuccinate (R01652). Non-enzymatic.

[Further reactions]
* L-Threonine => 2-Oxobutanoate. L-Threonine <=> 2-Oxobutanoate + Ammonia (R00996, EC 4.3.1.19). Catalysed by threonine dehydratase: VDBG_00312, VDBG_03923; L-serine/L-threonine ammonia-lyase: VDBG_02557.
* D-erythro-3-Methylmalate => 2-Oxobutanoate. 2-Oxobutanoate + CO2 + NADH + H+ <=> D-erythro-3-Methylmalate + NAD+ (R00994, EC 1.1.1.85). Catalysed by 3-isopropylmalate dehydrogenase: VDBG_08810, VDBG_10025.
* L-Leucine <=> 4-Methyl-2-oxopentanoate. L-Leucine + 2-Oxoglutarate <=> 4-Methyl-2-oxopentanoate + L-Glutamate (R01090, EC 2.6.1.42). Catalysed by branched-chain amino acid aminotransferase: VDBG_01705, VDBG_02381, VDBG_02728, VDBG_07275, VDBG_08140.

[Compounds on the reference map, across all species]
Pyruvate; Acetyl-CoA; 2-Oxobutanoate; L-Leucine; 3-Methyl-2-oxobutanoic acid; L-Valine; L-Threonine; 4-Methyl-2-oxopentanoate; L-Isoleucine; (S)-3-Methyl-2-oxopentanoic acid; 2-Methylmaleate; alpha-Isopropylmalate; (R)-2-Methylmalate; 2-Isopropylmaleate; 3-Hydroxy-3-methyl-2-oxobutanoic acid; (2S)-2-Isopropyl-3-oxosuccinate; (R)-2,3-Dihydroxy-3-methylbutanoate; (2R,3S)-3-Isopropylmalate; (S)-2-Aceto-2-hydroxybutanoate; (R)-2,3-Dihydroxy-3-methylpentanoate; (S)-2-Acetolactate; D-erythro-3-Methylmalate; (R)-3-Hydroxy-3-methyl-2-oxopentanoate

[Modules complete in this genome]
* Valine/isoleucine biosynthesis, pyruvate => valine / 2-oxobutanoate => isoleucine (M00019)
* Isoleucine biosynthesis, threonine => 2-oxobutanoate => isoleucine (M00570)
* Leucine biosynthesis, 2-oxoisovalerate => 2-oxoisocaproate (M00432)

[Related pathways]
* Glycine, serine and threonine metabolism; Valine, leucine and isoleucine degradation; Pyruvate metabolism
